UDP-alpha-D-glucuronate biosynthesis in Porphyromonas gingivalis W83

Class: Nucleotide-sugar biosynthesis. Proteins placed by automatic annotation (unreviewed entries).

Sub-pathway: UDP-alpha-D-glucuronate from UDP-alpha-D-glucose
Step 1 of 1: UDP-glucose 6-dehydrogenase (EC 1.1.1.22). Genes: PG_1143 (Q7MVC7)
  UDP-alpha-D-glucose + 2 NAD(+) + H2O = UDP-alpha-D-glucuronate + 2 NADH + 3 H(+) [RHEA:23596]
